# Two-component system - Faecalibacterium prausnitzii SL3/3
KEGG pathway fpa02020
Organism: Faecalibacterium prausnitzii SL3/3 (Prokaryotes > Bacteria > Clostridia > Faecalibacterium)
The steps and any description are KEGG's general ones. This genome's genes are matched to them by orthology.
Class: Environmental Information Processing > Signal transduction

[Interactions and regulation (reference wiring, genes placed by orthology)]
- FPR_31150 [phoB1] induces expression of FPR_12230 [ALP].
- Potassium cation activates FPR_27450 [kdpD].
- FPR_27450 [kdpD] activates FPR_27460 [kdpE] by phosphorylation.
- FPR_00450 [nisK]/FPR_05730 [nisK] activates FPR_05740 [nisR] by phosphorylation.
- FPR_05740 [nisR] induces expression of FPR_00450 [nisK]/FPR_05730 [nisK] and FPR_05740 [nisR].
- FPR_25280 [yesM] activates FPR_25270 [yesN] by phosphorylation.

[Genes]
- FPR_31150: Response regulators consisting of a CheY-like receiver domain and a winged-helix DNA-binding domain [K07658]
- FPR_12230: Alkaline phosphatase [K01077; EC 3.1.3.1]
- FPR_09920: phosphate ABC transporter substrate-binding protein, PhoT family (TC 3.A.1.7.1) [K02040]
- FPR_10140: Trypsin-like serine proteases, typically periplasmic, contain C-terminal PDZ domain [K04771; EC 3.4.21.107]
- FPR_27450: His Kinase A (phosphoacceptor) domain./Histidine kinase-, DNA gyrase B-, and HSP90-like ATPase. [K07646; EC 2.7.13.3]
- FPR_27460: Response regulators consisting of a CheY-like receiver domain and a winged-helix DNA-binding domain [K07667]
- FPR_03250: Uncharacterized protein conserved in bacteria [K07793]
- FPR_03230: Uncharacterized protein conserved in bacteria [K07795]
- FPR_11250: Response regulators consisting of a CheY-like receiver domain and a winged-helix DNA-binding domain [K07775]
- FPR_09120: chromosomal replication initiator protein DnaA [K02313]
- FPR_18050: D-alanyl-D-alanine carboxypeptidase [K07260; EC 3.4.17.14]
- FPR_21090: D-alanyl-D-alanine carboxypeptidase [K07260; EC 3.4.17.14]
- FPR_00450: His Kinase A (phosphoacceptor) domain. [K20487; EC 2.7.13.3]
- FPR_05730: Signal transduction histidine kinase [K20487; EC 2.7.13.3]
- FPR_05740: Response regulators consisting of a CheY-like receiver domain and a winged-helix DNA-binding domain [K20488]
- FPR_24320: Response regulators consisting of a CheY-like receiver domain and a winged-helix DNA-binding domain [K07699]
- FPR_11880: Malic enzyme [K00027; EC 1.1.1.38]
- FPR_08600: Accessory gene regulator B. [K07813]
- FPR_18750: Membrane protein putatively involved in post-translational modification of the autoinducing quorum-sensing peptide [K07813]
- FPR_19920: Sugar phosphate permease [K08177]
- FPR_29000: L-glutamine synthetase [K01915; EC 6.3.1.2]
- FPR_29010: Uncharacterized protein related to glutamine synthetase [K01915; EC 6.3.1.2]
- FPR_29580: acetyl-CoA acetyltransferases [K00626; EC 2.3.1.9]
- FPR_07520: tripartite ATP-independent periplasmic transporter solute receptor, DctP family [K11688]
- FPR_07550: tripartite ATP-independent periplasmic transporter solute receptor, DctP family [K11688]
- FPR_21310: TRAP-type C4-dicarboxylate transport system, periplasmic component [K11688]
- FPR_25380: tripartite ATP-independent periplasmic transporter solute receptor, DctP family [K11688]
- FPR_07540: TRAP-type C4-dicarboxylate transport system, small permease component [K11689]
- FPR_21320: TRAP-type C4-dicarboxylate transport system, small permease component [K11689]
- FPR_25390: TRAP-type C4-dicarboxylate transport system, small permease component [K11689]
- FPR_21330: TRAP transporter, DctM subunit [K11690]
- FPR_25400: TRAP transporter, DctM subunit [K11690]
- FPR_25280: Histidine kinase-, DNA gyrase B-, and HSP90-like ATPase./Histidine kinase./HAMP domain. [K07718; EC 2.7.13.3]
- FPR_25270: Response regulator containing CheY-like receiver domain and AraC-type DNA-binding domain [K07720]
- FPR_16280: Protein-tyrosine-phosphatase [K25307; EC 3.1.3.48]
- FPR_25560: Protein-tyrosine-phosphatase [K25307; EC 3.1.3.48]
- FPR_11220: Pectin methylesterase [K01051; EC 3.1.1.11]
- FPR_19890: Signal transduction histidine kinase
- FPR_31160: Signal transduction histidine kinase
